Complex: Predicted complex DSC3-NCE101-TUL1
Organism: Saccharomyces cerevisiae S288C
Complex Portal accession: CPX-27658

Components:
- TUL1 (Transmembrane E3 ubiquitin-protein ligase 1, UniProt P36096)
- NCE101 (Non-classical export protein 1, UniProt Q02820)
- DSC3 (DSC E3 ubiquitin ligase complex subunit 3, UniProt Q12015)

Evidence: machine learning method evidence used in automatic assertion (ECO:0008004)